A KEGG organism pathway
Organism: Arthrobacter koreensis (Prokaryotes > Bacteria > Actinomycetota > Arthrobacter)
Projected from a reference pathway through KEGG orthologs, so not all of it need apply to this organism.
Only part of this genome's gene assignments is listed here.

## Reactions
N-Hydroxycadaverine + Succinyl-CoA <=> N1-Hydroxy-N1-succinylcadaverine + CoA (R13599, EC 2.3.1.-). Catalysed by hydroxycadaverine acyltransferase: N9A08_01920.
3 N1-Hydroxy-N1-succinylcadaverine + ATP <=> Desferrioxamine G1 + Diphosphate + AMP + H2O (R13601, EC 6.3.2.-). Catalysed by desferrioxamine E synthetase: N9A08_01915.
Desferrioxamine G1 + ATP <=> Desferrioxamine E + Diphosphate + AMP (R13602, EC 2.3.1.-). Catalysed by desferrioxamine E synthetase: N9A08_01915.

The pathway described above: Biosynthesis of various siderophores - Arthrobacter koreensis
KEGG pathway ako00975
Class: Metabolism > Biosynthesis of other secondary metabolites
